Organism: Hymenobacter jeollabukensis. Proteins placed by automatic annotation (unreviewed entries).

Sub-pathway: FMN from riboflavin (ATP route)
Step 1 of 1: riboflavin kinase (EC 2.7.1.26); FAD synthase (EC 2.7.7.2). Genes: FDY95_18365 (A0A5R8WLZ7)
  riboflavin + ATP = FMN + ADP + H(+) [RHEA:14357]
  FMN + ATP + H(+) = FAD + diphosphate [RHEA:17237]

Pathway: FMN biosynthesis (cofactor biosynthesis) in Hymenobacter jeollabukensis.
